A KEGG organism pathway
Organism: Thermus scotoductus (Prokaryotes > Bacteria > Deinococcota > Thermus)
The steps and any description are KEGG's general ones. This genome's genes are matched to them by orthology.

## Reaction sequence 1 (genes listed for only part of it)
1. GTP => 2,5-Diamino-6-(5-phospho-D-ribosylamino)pyrimidin-4(3H)-one. GTP + 4 H2O <=> Formate + 2,5-Diamino-6-(5-phospho-D-ribosylamino)pyrimidin-4(3H)-one + 2 Orthophosphate (R00425, EC 3.5.4.25). Catalysed by 3,4-dihydroxy 2-butanone 4-phosphate synthase / GTP cyclohydrolase II: ribBA (TSC_c09210).
2. 2,5-Diamino-6-(5-phospho-D-ribosylamino)pyrimidin-4(3H)-one => 5-Amino-6-(5'-phosphoribosylamino)uracil. 2,5-Diamino-6-(5-phospho-D-ribosylamino)pyrimidin-4(3H)-one + H2O <=> 5-Amino-6-(5'-phosphoribosylamino)uracil + Ammonia (R03459, EC 3.5.4.26). Catalysed by diaminohydroxyphosphoribosylaminopyrimidine deaminase / 5-amino-6-(5-phosphoribosylamino)uracil reductase: ribD (TSC_c09190).
3. 5-Amino-6-(5'-phosphoribosylamino)uracil => 5-Amino-6-(5'-phospho-D-ribitylamino)uracil. 5-Amino-6-(5'-phospho-D-ribitylamino)uracil + NADP+ <=> 5-Amino-6-(5'-phosphoribosylamino)uracil + NADPH + H+ (R03458, EC 1.1.1.193). Catalysed by diaminohydroxyphosphoribosylaminopyrimidine deaminase / 5-amino-6-(5-phosphoribosylamino)uracil reductase: ribD.
4. 5-Amino-6-(5'-phospho-D-ribitylamino)uracil => 5-Amino-6-(1-D-ribitylamino)uracil. Reaction R07280. No gene is listed for this step.
5. New starting compound: D-Ribulose 5-phosphate => L-3,4-Dihydroxybutan-2-one 4-phosphate. D-Ribulose 5-phosphate <=> L-3,4-Dihydroxybutan-2-one 4-phosphate + Formate (R07281, EC 4.1.99.12). Catalysed by 3,4-dihydroxy 2-butanone 4-phosphate synthase / GTP cyclohydrolase II: ribBA.
6. 5-Amino-6-(1-D-ribitylamino)uracil + L-3,4-Dihydroxybutan-2-one 4-phosphate => 6,7-Dimethyl-8-(D-ribityl)lumazine. 5-Amino-6-(1-D-ribitylamino)uracil + L-3,4-Dihydroxybutan-2-one 4-phosphate <=> 6,7-Dimethyl-8-(D-ribityl)lumazine + 2 H2O + Orthophosphate (R04457, EC 2.5.1.78). Catalysed by 6,7-dimethyl-8-ribityllumazine synthase: ribH (TSC_c01590).
7. 6,7-Dimethyl-8-(D-ribityl)lumazine => Riboflavin. 2 6,7-Dimethyl-8-(D-ribityl)lumazine <=> Riboflavin + 5-Amino-6-(1-D-ribitylamino)uracil (R00066, EC 2.5.1.9). Catalysed by riboflavin synthase: ribE (TSC_c09200).
8. Riboflavin => FMN. ATP + Riboflavin <=> ADP + FMN (R00549, EC 2.7.1.26). Catalysed by riboflavin kinase / FMN adenylyltransferase: ribF (TSC_c06990).
9. FMN => FAD. ATP + FMN <=> Diphosphate + FAD (R00161, EC 2.7.7.2). Catalysed by riboflavin kinase / FMN adenylyltransferase: ribF.

## Further reactions
  FMN => Riboflavin. FMN + H2O <=> Riboflavin + Orthophosphate (R00548, EC 3.1.3.2). Catalysed by tartrate-resistant acid phosphatase type 5: TSC_c21500.
  Dimethylallyl phosphate + Reduced FMN => Prenylated FMNH2. Dimethylallyl phosphate + Reduced FMN <=> Prenylated FMNH2 + Orthophosphate (R11225, EC 2.5.1.129). Catalysed by flavin prenyltransferase: TSC_c01820.
  Dimethylallyl diphosphate => Dimethylallyl phosphate. Dimethylallyl diphosphate + H2O <=> Dimethylallyl phosphate + Orthophosphate (R12896, EC 3.6.1.-). Catalysed by ADP-ribose diphosphatase: TSC_c07000, TSC_c10240.

## Other genes on the map
  TSC_c10460: phenol hydroxylase component

Name of this pathway: Riboflavin metabolism - Thermus scotoductus
KEGG pathway tsc00740
Class: Metabolism > Metabolism of cofactors and vitamins
